Organism: Pleurotus ostreatus. Proteins placed by automatic annotation (unreviewed entries).

Sub-pathway: L-glutamate from 2-oxoglutarate and L-glutamine (NAD(+) route)
Step 1 of 1: glutamate synthase (NADH) (EC 1.4.1.14). Genes: GLT1 (PC9H_001407, A0A8H7A315)
  2 L-glutamate + NAD(+) = L-glutamine + 2-oxoglutarate + NADH + H(+) [RHEA:13753]

Pathway: L-glutamate biosynthesis via GLT pathway (amino-acid biosynthesis) in Pleurotus ostreatus.
